Marseillevirus sp. Melbournevirus isolate 1

Carbohydrate-active enzymes of this genome, by CAZy family (locus or protein name [GenBank protein]).
Taxonomy ID: 1560514
Lineage: Viruses; Varidnaviria; Bamfordvirae; Nucleocytoviricota; Megaviricetes; Pimascovirales; Pimascovirales incertae sedis; Marseilleviridae; Marseillevirus; unclassified Marseillevirus; Marseillevirus sp. 'Melbournevirus'
GlycosylTransferases (GT) in 2 proteins

GT32
  MEL_290 [AIT54903.1]
GTnc
  MEL_146 [AIT54759.1]